L-glutamate biosynthesis via GLT pathway in Edaphochlamys debaryana

Class: Amino-acid biosynthesis. Proteins placed by automatic annotation (unreviewed entries).

Sub-pathway: L-glutamate from 2-oxoglutarate and L-glutamine (NAD(+) route)
Step 1 of 1: glutamate synthase (NADH) (EC 1.4.1.14). Genes: HYH03_009004 (A0A836BXS1)
  2 L-glutamate + NAD(+) = L-glutamine + 2-oxoglutarate + NADH + H(+) [RHEA:13753]
